# Polyketide sugar unit biosynthesis - Rhizobium ruizarguesonis
KEGG pathway rrg00523
Organism: Rhizobium ruizarguesonis (Prokaryotes > Bacteria > Alphaproteobacteria > Rhizobium)
Projected from a reference pathway through KEGG orthologs, so not all of it need apply to this organism.
Class: Metabolism > Metabolism of terpenoids and polyketides

dTDP-L-Rha biosynthesis, Glc-1P => dTDP-L-Rha (module M00793, complete in this genome):
Step 1: D-Glucose 1-phosphate => dTDP-glucose. dTTP + D-Glucose 1-phosphate <=> Diphosphate + dTDP-glucose (R02328, EC 2.7.7.24). Catalysed by glucose-1-phosphate thymidylyltransferase: rfbA (J3P73_09080).
Step 2: dTDP-glucose => dTDP-4-oxo-6-deoxy-D-glucose. dTDP-glucose <=> dTDP-4-oxo-6-deoxy-D-glucose + H2O (R06513, EC 4.2.1.46). Catalysed by dTDP-glucose 4,6-dehydratase: rfbB (J3P73_09090).
Step 3: dTDP-4-oxo-6-deoxy-D-glucose <=> dTDP-4-dehydro-beta-L-rhamnose (R06514, EC 5.1.3.13). Catalysed by dTDP-4-dehydrorhamnose 3,5-epimerase: rfbC (J3P73_01480), rfbC (J3P73_09095).
Step 4: dTDP-4-dehydro-beta-L-rhamnose => dTDP-L-rhamnose. dTDP-L-rhamnose + NADP+ <=> dTDP-4-dehydro-beta-L-rhamnose + NADPH + H+ (R02777, EC 1.1.1.133). Catalysed by dTDP-4-dehydrorhamnose reductase: rfbD (J3P73_09085).

Compounds on the reference map, across all species:
D-Glucose 1-phosphate; dTDP-4-dehydro-beta-L-rhamnose; dTDP-glucose; dTDP-6-deoxy-beta-L-talose; dTDP-L-rhamnose; dTDP-4-amino-4,6-dideoxy-D-glucose; dTDP-D-glucuronate; dTDP-3,4-dioxo-2,6-dideoxy-D-glucose; dTDP-D-fucose; dTDP-4-dimethylamino-4,6-dideoxy-5-C-methyl-D-allose; dTDP-4-oxo-5-C-methyl-L-rhamnose; dTDP-4-amino-4,6-dideoxy-5-C-methyl-D-allose; dTDP-4-oxo-6-deoxy-D-glucose; dTDP-3-oxo-6-deoxy-D-glucose; dTDP-3-oxo-4,6-dideoxy-D-glucose; dTDP-3-amino-3,4,6-trideoxy-D-glucose; dTDP-D-desosamine; dTDP-6-deoxy-D-allose; dTDP-3-methyl-4-oxo-2,6-dideoxy-L-allose; dTDP-L-mycarose; Maltol; dTDP-L-megosamine; dTDP-L-olivose; dTDP-L-oleandrose; dTDP-4-oxo-2,6-dideoxy-D-glucose; dTDP-3-amino-3,6-dideoxy-D-glucose; dTDP-4-oxo-6-deoxy-D-allose; dTDP-4-oxo-2,6-dideoxy-L-mannose; dTDP-4-oxo-2,6-dideoxy-D-allose; dTDP-D-mycaminose; dTDP-3-amino-2,3,6-trideoxy-4-keto-D-glucose; dTDP-5-dimethyl-L-lyxose; dTDP-3-oxo-2,6-dideoxy-D-glucose; dTDP-2,6-dideoxy-D-kanosamine; dTDP-D-angolosamine; dTDP-4-oxo-2,3,6-trideoxy-D-glucose; dTDP-4-amino-2,3,4,6-tetradeoxy-D-glucose; dTDP-D-forosamine; dTDP-3-methyl-4-oxo-2,6-dideoxy-D-glucose; dTDP-3-amino-3,6-dideoxy-alpha-D-galactopyranose; dTDP-3-dimethylamino-3,6-dideoxy-alpha-D-galactopyranose; dTDP-3-dehydro-6-deoxy-alpha-D-galactopyranose; dTDP-3-acetamido-3,6-dideoxy-alpha-D-galactopyranose; dTDP-alpha-D-fucofuranose; dTDP-3-O-methyl-4-oxo-2,6-dideoxy-L-mannose; dTDP-3-N,N-dimethylamino-2,3,6-trideoxy-4-keto-D-glucose; dTDP-3-N,N-dimethylamino-4-oxo-2,3,6-trideoxy-L-allose; dTDP-4-hydroxyamino-4,6-dideoxy-alpha-D-glucose; dTDP-4-deoxy-4-thio-alpha-D-digitoxose; dTDP-3-O-methyl-beta-L-rhamnose; dTDP-4-oxo-alpha-D-xylose; dTDP-4-oxo-2-deoxy-alpha-D-pentos-2-ene; dTDP-4-oxo-2-deoxy-beta-L-xylose; dTDP-4-amino-2,4-dideoxy-beta-L-xylose; dTDP-4-methylamino-2,4-dideoxy-beta-L-xylose; dTDP-4-ethylamino-3-O-methyl-2,4-dideoxy-L-threo-pentopyranose; dTDP-3-methyl-4-oxo-alpha-D-ribopyranose; dTDP-madurosamine

Modules complete in this genome:
- dTDP-L-Rha biosynthesis, Glc-1P => dTDP-L-Rha (M00793)

Related pathways:
- Novobiocin biosynthesis; Amino sugar and nucleotide sugar metabolism; Streptomycin biosynthesis
